Coenzyme A biosynthesis in Methylobacterium oryzihabitans

Class: Cofactor biosynthesis. Proteins placed by automatic annotation (unreviewed entries).

Sub-pathway: CoA from (R)-pantothenate
Step 1 of 5: pantothenate kinase (EC 2.7.1.33). Genes: coaA (EOE48_24750, A0A437NVK3)
  (R)-pantothenate + ATP = (R)-4'-phosphopantothenate + ADP + H(+) [RHEA:16373]
Step 3 of 5: phosphopantothenoylcysteine decarboxylase (EC 4.1.1.36); phosphopantothenate--cysteine ligase (CTP) (EC 6.3.2.5). Genes: coaBC (EOE48_09860, A0A3S2VBB9)
  N-[(R)-4-phosphopantothenoyl]-L-cysteine + H(+) = (R)-4'-phosphopantetheine + CO2 [RHEA:16793]
  (R)-4'-phosphopantothenate + L-cysteine + CTP = N-[(R)-4-phosphopantothenoyl]-L-cysteine + CMP + diphosphate + H(+) [RHEA:19397]
Step 4 of 5: pantetheine-phosphate adenylyltransferase (EC 2.7.7.3). Genes: coaD (EOE48_06145, A0A3S2VXV5)
  (R)-4'-phosphopantetheine + ATP + H(+) = 3'-dephospho-CoA + diphosphate [RHEA:19801]
Step 5 of 5: dephospho-CoA kinase (EC 2.7.1.24). Genes: coaE (EOE48_03250, A0A3S2VZ26)
  3'-dephospho-CoA + ATP = ADP + CoA + H(+) [RHEA:18245]
